Organism: Xenorhabdus nematophila AN61, genome GCF_000953355.1 (Gammaproteobacteria); 12 of 16 orthologous groups of one pathway present.

- RsmA, 16S rRNA A1518 and A1519 N6-dimethyltransferase RsmA/KsgA/DIM1 (COG0030; EC 2.1.1.182): XNC2_RS17225 (WP_013185465.1, 269 aa)
- RsmB, 16S rRNA C967 or C1407 C5-methylase, RsmB/RsmF family (COG0144; EC 2.1.1.176): XNC2_RS01470 (WP_013183232.1, 437 aa)
- RsmC, 16S rRNA G1207 or 23S rRNA G1835 methylase RsmC/RlmG (COG2813; EC 2.1.1.172;EC 2.1.1.174): XNC2_RS15250 (WP_010846325.1, 337 aa), XNC2_RS18430 (WP_010848537.1, 234 aa)
- RsmD, 16S rRNA G966 N2-methylase RsmD (COG0742; EC 2.1.1.171): XNC2_RS02840 (WP_013183390.1, 196 aa)
- RsmE, 16S rRNA U1498 N3-methylase RsmE (COG1385; EC 2.1.1.193): XNC2_RS12725 (WP_010846610.1, 243 aa)
- RsmG, 16S rRNA G527 N7-methylase RsmG (COG0357; EC 2.1.1.170): XNC2_RS00150 (WP_013183046.1, 206 aa)
- RmsH, 16S rRNA C1402 N4-methylase RsmH (COG0275; EC 2.1.1.199): XNC2_RS04415 (WP_013183635.1, 314 aa)
- RsmI, 16S rRNA C1402 (ribose-2'-O) methylase RsmI (COG0313; EC 2.1.1.198): XNC2_RS17615 (WP_010847779.1, 287 aa)
- RimM, 16S rRNA maturation factor RimM (COG0806): XNC2_RS05420 (WP_010845358.1, 182 aa)
- RsuA, 16S rRNA U516 or 23S rRNA U2605 pseudouridylate synthase RsuA (COG1187; EC 5.4.99.19): XNC2_RS10170 (WP_010845980.1, 307 aa), XNC2_RS11300 (WP_010846660.1, 209 aa), XNC2_RS13185 (WP_010846964.1, 235 aa)
- YbeY, 16S rRNA maturation RNase YbeY (COG0319): XNC2_RS05720 (WP_010848758.1, 155 aa)
- RlmE, 16S rRNA U1369 methylase RlmE/FtsJ (COG0293): XNC2_RS02155 (WP_010845213.1, 209 aa)
Not found in this genome: IMP4 (COG2136), Nop10 (COG2260), Tsr3 (COG2042), GAR1 (COG3277)

Pathway or system: 16S rRNA modification.
